Phosphonate and phosphinate metabolism in Blautia massiliensis (metagenomic species pangenome msp_0141)
Subsystem of Gut microbiome atlas model msp_0141, a genome-scale metabolic model of Blautia massiliensis (metagenomic species pangenome msp_0141). It holds 4 reactions.
The model file names no subsystems; reactions are grouped by the subsystem or pathway that their identifiers have in BiGG, VMH, KEGG or MetaCyc, so a group may be only a fragment of its pathway.

- Phosphoenolpyruvate -> H+ + 3-Phosphonopyruvate in the cytosol. Phosphoenolpyruvate 2,3-phosphonomutase (EC 5.4.2.9), no gene assigned.
- CTP + H+ + 2-Trimethylaminoethylphosphonate <-> PPi + CMP-2-trimethylaminoethylphosphonate in the cytosol. CTP:choline-phosphate cytidylyltransferase (EC 2.7.7.15), no gene assigned.
- Pyruvate + Ciliatine <-> L-Alanine + Phosphonoacetaldehyde in the cytosol. (2-Aminoethyl)phosphonate:pyruvate aminotransferase (EC 2.6.1.37), no gene assigned.
- Acetyl-CoA + Demethylphosphinothricin <-> CoA + N-Adpt in the cytosol. acetyl-CoA:demethylphosphinothricin N-acetyltransferase (EC 2.3.1.-, 2.3.1.183), no gene assigned.